# Oxidative phosphorylation - Metabacillus sediminilitoris
KEGG pathway msem00190
Organism: Metabacillus sediminilitoris (Prokaryotes > Bacteria > Bacilli > Metabacillus)
Derived from the reference map by orthology, which does not show that the pathway is active here.
Class: Metabolism > Energy metabolism

Reactions:
* Succinate + Quinone => Fumarate + Hydroquinone. Quinone + Succinate <=> Hydroquinone + Fumarate (R02164, EC 1.3.5.1). Catalysed by succinate dehydrogenase flavoprotein subunit: sdhA (GMB29_20620); succinate dehydrogenase iron-sulfur subunit: sdhB (GMB29_20615); succinate dehydrogenase cytochrome b subunit: GMB29_20625.

Other genes on the map:
* GMB29_22965: FAD-dependent oxidoreductase [K03885; EC 1.6.5.9]
* GMB29_23740: pyridine nucleotide-disulfide oxidoreductase [K03885; EC 1.6.5.9]
* GMB29_16480: Rieske 2Fe-2S domain-containing protein [K03886; EC 7.1.1.8]
* GMB29_16475: cytochrome b6 [K03887; EC 7.1.1.8]
* GMB29_16470: cytochrome C oxidase Cbb3 [K03888; EC 7.1.1.8]
* GMB29_06720: protoheme IX farnesyltransferase [K02257; EC 2.5.1.141]
* GMB29_18120: protoheme IX farnesyltransferase [K02257; EC 2.5.1.141]
* ctaF (GMB29_18100): cytochrome c oxidase subunit IVB [K02277; EC 7.1.1.9]
* GMB29_18105: cytochrome (ubi)quinol oxidase subunit III [K02276; EC 7.1.1.9]
* ctaD (GMB29_18110): cytochrome c oxidase subunit I [K02274; EC 7.1.1.9]
* GMB29_12440: cytochrome C oxidase subunit II [K02275; EC 7.1.1.9]
* coxB (GMB29_18115): cytochrome c oxidase subunit II [K02275; EC 7.1.1.9]
* GMB29_06725: heme A synthase [K02259; EC 1.17.99.9]
* GMB29_18125: heme A synthase [K02259; EC 1.17.99.9]
* qoxD (GMB29_06745): cytochrome aa3 quinol oxidase subunit IV [K02829; EC 7.1.1.5]
* qoxC (GMB29_06740): cytochrome aa3 quinol oxidase subunit III [K02828; EC 7.1.1.5]
* qoxB (GMB29_06735): cytochrome aa3 quinol oxidase subunit I [K02827; EC 7.1.1.5]
* qoxA (GMB29_06730): cytochrome aa3 quinol oxidase subunit II [K02826; EC 7.1.1.5]
* GMB29_06655: cytochrome ubiquinol oxidase subunit I [K00425; EC 7.1.1.7]
* GMB29_06650: hypothetical protein [K00426; EC 7.1.1.7]
* atpA (GMB29_25570): F0F1 ATP synthase subunit alpha [K02111; EC 7.1.2.2, 7.2.2.1]
* atpD (GMB29_25560): F0F1 ATP synthase subunit beta [K02112; EC 7.1.2.2, 7.2.2.1]
* GMB29_25565: F0F1 ATP synthase subunit gamma [K02115]
* GMB29_25575: F0F1 ATP synthase subunit delta [K02113]
* GMB29_25555: F0F1 ATP synthase subunit epsilon [K02114]
* atpB (GMB29_25590): F0F1 ATP synthase subunit A [K02108]
* atpF (GMB29_25580): F0F1 ATP synthase subunit B [K02109]
* atpE (GMB29_25585): F0F1 ATP synthase subunit C [K02110]
* GMB29_22335: manganese-dependent inorganic pyrophosphatase [K15986; EC 3.6.1.1]
* ppaX (GMB29_24040): pyrophosphatase PpaX [K06019; EC 3.6.1.1]
* GMB29_13595: RNA degradosome polyphosphate kinase [K00937; EC 2.7.4.1]
* GMB29_18615: RNA degradosome polyphosphate kinase [K00937; EC 2.7.4.1]

Modules complete in this genome:
* Cytochrome bc1 complex respiratory unit (M00151)
* Cytochrome c oxidase, prokaryotes (M00155)
* Cytochrome aa3-600 menaquinol oxidase (M00416)
* F-type ATPase, prokaryotes and chloroplasts (M00157)
